MapMan bin: 3 > 4 > 6
Species: Solanum tuberosum
Database: MapMan bin assignment (Mercator4 v7, UniTato)
Identifier: 3.4.6
Parent bin: Carbohydrate metabolism > oligosaccharide metabolism

Genes assigned to this bin (3):
- Soltu.DM.03G024000
- Soltu.DM.04G004640
- Soltu.DM.06G011120
